A KEGG organism pathway
Organism: Pasteurellaceae bacterium NI1060 (Prokaryotes > Bacteria > other Gammaproteobacteria > unclassified Pasteurellaceae)
Genes are placed on KEGG's reference pathway by orthology. The organism may not use every step.
Only part of this genome's gene assignments is listed here.

Reaction sequence 1 (genes listed for only part of it)
1) D-Glyceraldehyde 3-phosphate + Pyruvate <=> 1-Deoxy-D-xylulose 5-phosphate. Pyruvate + D-Glyceraldehyde 3-phosphate <=> 1-Deoxy-D-xylulose 5-phosphate + CO2 (R05636, EC 2.2.1.7). Catalysed by 1-deoxy-D-xylulose-5-phosphate synthase: AC062_2306.
2) 1-Deoxy-D-xylulose 5-phosphate => 2-C-Methyl-D-erythritol 4-phosphate. 2-C-Methyl-D-erythritol 4-phosphate + NADP+ <=> 1-Deoxy-D-xylulose 5-phosphate + NADPH + H+ (R05688, EC 1.1.1.267). Catalysed by 1-deoxy-D-xylulose-5-phosphate reductoisomerase: AC062_0696.
3) 2-C-Methyl-D-erythritol 4-phosphate => 4-(Cytidine 5'-diphospho)-2-C-methyl-D-erythritol. 2-C-Methyl-D-erythritol 4-phosphate + CTP <=> 4-(Cytidine 5'-diphospho)-2-C-methyl-D-erythritol + Diphosphate (R05633, EC 2.7.7.60). Catalysed by 2-C-methyl-D-erythritol 4-phosphate cytidylyltransferase: AC062_1170.
4) 4-(Cytidine 5'-diphospho)-2-C-methyl-D-erythritol => 2-Phospho-4-(cytidine 5'-diphospho)-2-C-methyl-D-erythritol. 4-(Cytidine 5'-diphospho)-2-C-methyl-D-erythritol + ATP <=> 2-Phospho-4-(cytidine 5'-diphospho)-2-C-methyl-D-erythritol + ADP (R05634, EC 2.7.1.148). Catalysed by 4-diphosphocytidyl-2-C-methyl-D-erythritol kinase: AC062_0056.
5) 2-Phospho-4-(cytidine 5'-diphospho)-2-C-methyl-D-erythritol => 2-C-Methyl-D-erythritol 2,4-cyclodiphosphate. 2-Phospho-4-(cytidine 5'-diphospho)-2-C-methyl-D-erythritol <=> 2-C-Methyl-D-erythritol 2,4-cyclodiphosphate + CMP (R05637, EC 4.6.1.12). Catalysed by 2-C-methyl-D-erythritol 2,4-cyclodiphosphate synthase: AC062_1169.
6) 2-C-Methyl-D-erythritol 2,4-cyclodiphosphate => 1-Hydroxy-2-methyl-2-butenyl 4-diphosphate. 2-C-Methyl-D-erythritol 2,4-cyclodiphosphate + 2 Reduced ferredoxin <=> 1-Hydroxy-2-methyl-2-butenyl 4-diphosphate + H2O + 2 Oxidized ferredoxin (R08689, EC 1.17.7.1). Catalysed by (E)-4-hydroxy-3-methylbut-2-enyl-diphosphate synthase: AC062_0376. Alternatively: 1-Hydroxy-2-methyl-2-butenyl 4-diphosphate + H2O + Oxidized flavodoxin <=> 2-C-Methyl-D-erythritol 2,4-cyclodiphosphate + Reduced flavodoxin (R10859, EC 1.17.7.3). Catalysed by (E)-4-hydroxy-3-methylbut-2-enyl-diphosphate synthase: AC062_0376.
7) 1-Hydroxy-2-methyl-2-butenyl 4-diphosphate => Isopentenyl diphosphate. 1-Hydroxy-2-methyl-2-butenyl 4-diphosphate + 2 Reduced ferredoxin + 2 H+ <=> Isopentenyl diphosphate + 2 Oxidized ferredoxin + H2O (R05884, EC 1.17.7.4). Catalysed by 4-hydroxy-3-methylbut-2-en-1-yl diphosphate reductase: AC062_1465.
8) Isopentenyl diphosphate <=> Dimethylallyl diphosphate. Reaction R01123.

Reaction sequence 2 (genes listed for only part of it)
1) Dimethylallyl diphosphate + Isopentenyl diphosphate => Geranyl diphosphate. Dimethylallyl diphosphate + Isopentenyl diphosphate <=> Diphosphate + Geranyl diphosphate (R01658, EC 2.5.1.1). Catalysed by farnesyl diphosphate synthase: AC062_2307.
2) Geranyl diphosphate + Isopentenyl diphosphate => trans,trans-Farnesyl diphosphate. Geranyl diphosphate + Isopentenyl diphosphate <=> Diphosphate + trans,trans-Farnesyl diphosphate (R02003, EC 2.5.1.10). Catalysed by farnesyl diphosphate synthase: AC062_2307.
3) trans,trans-Farnesyl diphosphate + Isopentenyl diphosphate => Geranylgeranyl diphosphate. Reaction R02061.

Further reactions
* Acetyl-CoA <=> Acetoacetyl-CoA. 2 Acetyl-CoA <=> CoA + Acetoacetyl-CoA (R00238, EC 2.3.1.9). Catalysed by acetyl-CoA C-acetyltransferase: AC062_1423.
* 1-Hydroxy-2-methyl-2-butenyl 4-diphosphate => Dimethylallyl diphosphate. Dimethylallyl diphosphate + 2 Oxidized ferredoxin + H2O <=> 1-Hydroxy-2-methyl-2-butenyl 4-diphosphate + 2 Reduced ferredoxin + 2 H+ (R08210, EC 1.17.7.4). Catalysed by 4-hydroxy-3-methylbut-2-en-1-yl diphosphate reductase: AC062_1465.
* trans,trans-Farnesyl diphosphate => di-trans,poly-cis-Undecaprenyl diphosphate. trans,trans-Farnesyl diphosphate + 8 Isopentenyl diphosphate <=> di-trans,poly-cis-Undecaprenyl diphosphate + 8 Diphosphate (R06447, EC 2.5.1.31). Catalysed by undecaprenyl diphosphate synthase: AC062_0695.
* trans,trans-Farnesyl diphosphate => all-trans-Octaprenyl diphosphate. trans,trans-Farnesyl diphosphate + 5 Isopentenyl diphosphate <=> all-trans-Octaprenyl diphosphate + 5 Diphosphate (R09248, EC 2.5.1.90). Catalysed by octaprenyl-diphosphate synthase: AC062_1526.

This pathway is Terpenoid backbone biosynthesis - Pasteurellaceae bacterium NI1060.
KEGG pathway pban00900
Class: Metabolism > Metabolism of terpenoids and polyketides
